Flagellar assembly - Bradyrhizobium brasilense CB627
KEGG pathway bbra02040
Organism: Bradyrhizobium brasilense CB627 (Prokaryotes > Bacteria > Alphaproteobacteria > Bradyrhizobium)
Projected from a reference pathway through KEGG orthologs, so not all of it need apply to this organism.
Class: Cellular Processes > Cell motility

## Genes
fliE (QA636_16960): flagellar hook-basal body complex protein FliE [K02408]
fliF (QA636_07160): flagellar basal-body MS-ring/collar protein FliF [K02409]
fliG (QA636_07155): flagellar motor switch protein FliG [K02410]
QA636_07150: FliH/SctL family protein [K02411]
fliI (QA636_10925): flagellar protein export ATPase FliI [K02412; EC 7.4.2.8]
fliJ (QA636_10930): flagellar export protein FliJ [K02413]
QA636_07245: flagellar hook-length control protein FliK [K02414]
fliL (QA636_16845): flagellar basal body-associated protein FliL [K02415]
fliM (QA636_16850): flagellar motor switch protein FliM [K02416]
fliN (QA636_07145): flagellar motor switch protein FliN [K02417]
QA636_19930: FliM/FliN family flagellar motor switch protein [K02417]
QA636_16945: flagellar biosynthetic protein FliO [K02418]
fliP (QA636_16940): flagellar type III secretion system pore protein FliP [K02419]
fliQ (QA636_16965): flagellar biosynthesis protein FliQ [K02420]
fliR (QA636_16970): flagellar biosynthetic protein FliR [K02421]
flhA (QA636_10950): flagellar biosynthesis protein FlhA [K02400]
flhB (QA636_16975): flagellar biosynthesis protein FlhB [K02401]
flgA (QA636_16830): flagellar basal body P-ring formation chaperone FlgA [K02386]
flgB (QA636_16950): flagellar basal body rod protein FlgB [K02387]
flgC (QA636_16955): flagellar basal body rod protein FlgC [K02388]
QA636_07240: flagellar hook capping FlgD N-terminal domain-containing protein [K02389]
QA636_14310: FlgD immunoglobulin-like domain containing protein [K02389]
flgE (QA636_14315): flagellar hook protein FlgE [K02390]
QA636_16675: flagellar hook-basal body complex protein [K02390]
flgF (QA636_16840): flagellar basal-body rod protein FlgF [K02391]
flgG (QA636_16835): flagellar basal-body rod protein FlgG [K02392]
flgH (QA636_16825): flagellar basal body L-ring protein FlgH [K02393]
QA636_16735: flagellar basal body P-ring protein FlgI [K02394]
flgJ (QA636_16730): flagellar assembly peptidoglycan hydrolase FlgJ [K02395]
flgK (QA636_14330): flagellar hook-associated protein FlgK [K02396]
flgK (QA636_16680): flagellar hook-associated protein FlgK [K02396]
QA636_14335: flagellin [K02397]
QA636_16685: flagellar protein [K02397]
QA636_02470: flagellin [K02406]
QA636_14290: flagellin [K02406]
QA636_16705: flagellin [K02406]
fliD (QA636_14295): flagellar filament capping protein FliD [K02407]
QA636_14300: flagellar protein FliS [K02422]
QA636_26620: MotA/TolQ/ExbB proton channel family protein [K02556]
QA636_26615: flagellar motor protein MotB [K02557]
rpoD (QA636_36620): RNA polymerase sigma factor RpoD [K03086]
rpoN (QA636_00585): RNA polymerase factor sigma-54 [K03092]
QA636_07140: sigma-54 dependent transcriptional regulator [K10943]
